L-phenylalanine biosynthesis in Photobacterium frigidiphilum

Class: Amino-acid biosynthesis. Proteins placed by automatic annotation (unreviewed entries).

Sub-pathway: phenylpyruvate from prephenate
Step 1 of 1: prephenate dehydratase (EC 4.2.1.51); chorismate mutase (EC 5.4.99.5). Genes: pheA (C9J12_20000, A0A2T3JAU0)
  prephenate + H(+) = 3-phenylpyruvate + CO2 + H2O [RHEA:21648]
  chorismate = prephenate [RHEA:13897]
